Breast cancer pathway
Organism: Danio rerio. WikiPathways WP4262.
This pathway was inferred from Homo sapiens pathway WP4262.gpml (WP4262_r142474) with a 88.0% conversion rate.
Classified as: breast cancer pathway; cancer pathway; Notch signaling pathway; phosphatidylinositol 3-kinase-Akt signaling pathway; cancer; disease pathway

Breast cancer is the leading cause of cancer death among women worldwide. The vast majority of breast cancers are carcinomas that originate from cells lining the milk-forming ducts of the mammary gland. 

The molecular subtypes of breast cancer, which are based on the presence or absence of hormone receptors (estrogen and progesterone subtypes) and human epidermal growth factor receptor-2 (HER2), include: 

 * Luminal A subtype: Hormone receptor positive (progesterone and estrogen) and HER2 (ERBB2) negative

 * Luminal B subtype: Hormone receptor positive (progesterone and estrogen) and HER2 (ERBB2) positive 

 * HER2 positive: Hormone receptor negative (progesterone and estrogen) and HER2 (ERBB2) positive

 * Basal-like or triple-negative (TNBCs): Hormone receptor negative (progesterone and estrogen) and HER2 (ERBB2) negative 

Hormone receptor positive breast cancers are largely driven by the estrogen/ER pathway. In HER2 positive breast tumors, HER2 activates the PI3K/AKT and the RAS/RAF/MAPK pathways, and stimulate cell growth, survival and differentiation. In patients suffering from TNBC, the deregulation of various signaling pathways (Notch and Wnt/beta-catenin), EGFR protein have been confirmed. In the case of breast cancer only 8% of all cancers are hereditary, a phenomenon linked to genetic changes in BRCA1 or BRCA2. Somatic mutations in only three genes (TP53, PIK3CA and GATA3) occurred at >10% incidence across all breast cancers. Phosphorylation sites were added based on information from PhosphoSitePlus (R), www.phosphosite.org.

Steps of the pathway:
- (wnt3a, wnt7ab, wnt11, wnt1, wnt5b, wnt2, wnt2bb, wnt6b, wnt5a, wnt16, wnt4, wnt3, wnt10b, wnt7ba, wnt10a) modifies (lrp5, lrp6, fzd3a, fzd8a, fzd10, fzd7a, FZD4, fzd1, fzd6, fzd5, fzd9b, fzd2)
- (lrp5, lrp6, fzd3a, fzd8a, fzd10, fzd7a, FZD4, fzd1, fzd6, fzd5, fzd9b, fzd2) leads to (dvl3a, dvl2, dvl1b)
- (dvl3a, dvl2, dvl1b) inhibits gsk3ba
- (FGF1, fgf20b, fgf23, fgf16, fgf7, fgf5, fgf6a, FGF17, FGF21, fgf18a, fgf19, FGF2, fgf3, fgf4, fgf8b, FGF9, fgf10a, fgf22) binds fgfr1a {+}
- fgfr1a {+} leads to (shc1, SHC2, SHC3, SHC4)
- fgfr1a {+} leads to (pik3ca, pik3cd, pik3r1, pik3r2, pik3r3b)
- (shc1, SHC2, SHC3, SHC4) leads to grb2a
- grb2a leads to (sos1, sos2)
- (sos1, sos2) leads to (hrasb, kras, nras)
- (hrasb, kras, nras) modifies (araf, braf {P at Ser614}, raf1a)
- (araf, braf {P at Ser614}, raf1a) modifies (map2k1 {P at Ser218, P at Ser222}, map2k2a {P at Ser222, P at Ser226})
- (map2k1 {P at Ser218, P at Ser222}, map2k2a {P at Ser222, P at Ser226}) modifies (mapk1 {P at Tyr187, P at Thr185}, mapk3 {P at Thr202, P at Tyr204})
- (mapk1 {P at Tyr187, P at Thr185}, mapk3 {P at Thr202, P at Tyr204}) leads to Proliferation Survival Translation [nucleus] (dashed line)
- (pik3ca, pik3cd, pik3r1, pik3r2, pik3r3b) leads to PIP3
- PIP3 leads to (LO018430.2, akt2l, akt3a)
- (LO018430.2, akt2l, akt3a) modifies mtor (dashed line)
- mtor modifies (RPS6KB1, RPS6KB2)
- (RPS6KB1, RPS6KB2) leads to Proliferation Survival Translation [nucleus] (dashed line)
- (dla, DLL3, DLL4) modifies (notch1b, notch2, notch3, jag1a)
- (notch1b, notch2, notch3, jag1a) leads to NICD (NOTCH intracellular cytoplasmic domain) [nucleus] (dashed line)
- NICD (NOTCH intracellular cytoplasmic domain) [nucleus] -> (her6 (hes1), hey1, erbb2, flt4, hey2, her4.4) (transcription/translation)
- (her6 (hes1), hey1, erbb2, flt4, hey2, her4.4) leads to (ccnd1, mycb, erbb2, cdkn1a, NFKB2) (dashed line)
- egf binds LO018309.1 (LOC571431)
- LO018309.1 (LOC571431) leads to (shc1, SHC2, SHC3, SHC4)
- LO018309.1 (LOC571431) leads to (pik3ca, pik3cd, pik3r1, pik3r2, pik3r3b)
- igf1 binds igf1rb
- igf1rb leads to (shc1, SHC2, SHC3, SHC4)
- igf1rb leads to (pik3ca, pik3cd, pik3r1, pik3r2, pik3r3b)
- jag1a modifies (notch1b, notch2, notch3, jag1a)
- Progesterone binds pgr (dashed line)
- pgr leads to pgr:Progesterone complex
- pgr:Progesterone complex leads to pgr:Progesterone:ncoa3:ncoa1 complex
- pgr:Progesterone:ncoa3:ncoa1 complex -> (wnt1, wnt4, tnfsf11) (transcription/translation)
- (wnt1, wnt4, tnfsf11) leads to Proliferation [nucleus] (dashed line)
- Estrogen binds (esr1, esr2b) (dashed line)
- (esr1, esr2b) leads to esr1:esr2b:Estrogen complex
- esr1:esr2b:Estrogen complex leads to esr1:esr2b:Estrogen complex
- esr1:esr2b:Estrogen complex leads to ncoa3:ncoa1:esr1:esr2b:Estradiol-17beta:fosab:jun:CABZ01090361.1 complex
- esr1:esr2b:Estrogen complex leads to ncoa3:ncoa1:esr1:esr2b:Estrogen complex
- ncoa3:ncoa1:esr1:esr2b:Estradiol-17beta:fosab:jun:CABZ01090361.1 complex -> (mycb, ccnd1) (transcription/translation)
- ncoa3:ncoa1:esr1:esr2b:Estrogen complex -> (mycb, ccnd1) (transcription/translation)
- erbb2 {+} leads to (shc1, SHC2, SHC3, SHC4)
- erbb2 {+} leads to (pik3ca, pik3cd, pik3r1, pik3r2, pik3r3b)
- kitb leads to (shc1, SHC2, SHC3, SHC4)
- kitb leads to (pik3ca, pik3cd, pik3r1, pik3r2, pik3r3b)
- ptenb inhibits PIP3
- ctnnb2 modifies ctnnb2 {P at Ser33, P at Ser37, P at Thr41} (catalysed by gsk3ba)
- ctnnb2 leads to (tcf7, tcf7l2, tcf7l1b, lef1)
- ctnnb2 {P at Ser33, P at Ser37, P at Thr41} leads to [26S proteasome degradation]
- (tcf7, tcf7l2, tcf7l1b, lef1) -> (mycb, ccnd1) (transcription/translation)
- (mycb, ccnd1) leads to [Cell cycle (G1/S) progression] [nucleus] (dashed line)
- (cdk4, cdk6, ccnd1) modifies rb1 {P} [nucleus]
- rb1 {P} [nucleus] binds (e2f1, E2F2, e2f3)
- (e2f1, E2F2, e2f3) leads to [Cell cycle (G1/S) progression] [nucleus] (dashed line)
- (cetn3, skp1) inhibits LO018309.1 (LOC571431) (dashed line; PMID 27251275)
- flt4 [nucleus] leads to [Angiogenesis] [nucleus] (dashed line)
- ccnd1 [nucleus] leads to [Cell cycle (G1/S) progression] [nucleus] (dashed line)
- DNA damage [nucleus] leads to tp53 [nucleus]
- tp53 [nucleus] -> (cdkn1a, baxa (LOC100004321), ddb2, polk, BAK1, gadd45gb.1, gadd45aa, gadd45bb) (transcription/translation)
- (cdkn1a, baxa (LOC100004321), ddb2, polk, BAK1, gadd45gb.1, gadd45aa, gadd45bb) leads to Uncontrolled proliferation Increased survival Genomic instability [nucleus] (dashed line)
- parp1 [nucleus] leads to (atr, BRCA1, mre11a, atm, rad50, nbn)
- (atr, BRCA1, mre11a, atm, rad50, nbn) leads to brca2 [nucleus]
- brca2 [nucleus] leads to rad51 [nucleus]
- rad51 [nucleus] leads to Error-prone repair of double-strand breaks [nucleus] (dashed line)
- Error-prone repair of double-strand breaks [nucleus] leads to Chromosomal instability [nucleus] (dashed line)
- DS break [nucleus] leads to (atr, BRCA1, mre11a, atm, rad50, nbn)

Also drawn, without a connecting line: (csnk1a1, ttbk2b); FRAT1; FRAT2; axin2; apc2

Gene products (142): atr, hes1, cetn3, tcf7, cdk4, fgf20b, parp1, fgf23, fgf16, ptenb, fgf7, mre11a, skp1, rad51, fgf5, atm, fgf6a, erbb2, fgf17, grb2a, hey1, fgf21, fgf18a, fgf19, tp53, fgfr1a, igf1rb, igf1, shc1, shc2, shc3, sos1, sos2, hrasb, kras, nras, araf, braf, raf1a, pik3ca, pik3cd, pik3r1, pik3r2, pik3r3b, LO018430.2, akt2l, akt3a, mtor, egf, LOC571431, kitb, jag1a, notch1b, notch2, notch3, dla, dll4, lrp5, lrp6, tcf7l2, tcf7l1b, lef1, mycb, ccnd1, flt4, hey2, her4.4, cdkn1a, nfkb2, brca2, LOC100004321, ddb2, polk, gadd45gb.1, gadd45aa, gadd45bb, cdk6, rb1, e2f1, e2f2, e2f3, esr1, esr2b, pgr, ncoa3, ncoa1, wnt1, wnt4, tnfsf11, fosab, jun, CABZ01090361.1, fgf2, fgf3, fgf4, fgf8b, fgf9, fgf10a, fgf22, apc2, dvl3a, gsk3ba, csnk2b, apc, csnk1a1, dvl2, csnk2a1, axin1, dvl1b, ttbk2b, csnk2a2a, ctnnb2, axin2, fzd3a, fzd8a, fzd10, fzd7a, fzd4, fzd1, fzd6, fzd5, fzd9b, fzd2, wnt3a, wnt7ab, wnt11, wnt5b, wnt2, wnt2bb, wnt6b, wnt5a, wnt16, wnt3, wnt10b, wnt7ba, wnt10a, map2k1, mapk1, mapk3, map2k2a, rad50, nbn

Small molecules: Estrogen (CHEBI:4903), PIP3 (CHEBI:16618), Progesterone (HMDB0001830), Estradiol-17beta (CHEBI:16469)

Linked pathways: Estrogen signaling pathway; Wnt signaling pathway; Angiogenesis; Notch signaling pathway; Cell cycle; Cell cycle (G1/S) progression; p53 signaling pathway; 26S proteasome degradation
Diagram labels: Scaffold; NOTCH1 intracellular cytoplasmic domain translocation; Transcriptional regulation; Nucleus; Hereditary breast cancer
Notes on components:
- kras: WHIM9 xenograft has activating mutation in KRAS
- gsk3ba: MOUSE:KG38 MOUSE
Literature for components:
- erbb2 {+}: PMID 23220880, 3798106
- fgfr1a {+}: PMID 20570901, 17397528
- kras: PMID 28348404
- pik3ca: PMID 20453058, 18676830, 15805248, 26028978
References:
- Hornbeck PV et al. (2015) PhosphoSitePlus, 2014: mutations, PTMs and recalibrations. Nucleic Acids Res. PMID 25514926
- Saal LH et al. (2005) PIK3CA mutations correlate with hormone receptors, node metastasis, and ERBB2, and are mutually exclusive with PTEN loss in human breast carcinoma. Cancer Res. PMID 15805248
- Hynes NE et al. (2010) Potential for targeting the fibroblast growth factor receptors in breast cancer. Cancer Res. PMID 20570901
- O'Brien C et al. (2010) Predictive biomarkers of sensitivity to the phosphatidylinositol 3' kinase inhibitor GDC-0941 in breast cancer preclinical models. Clin Cancer Res. PMID 20453058
- Mertins P et al. (2016) Proteogenomics connects somatic mutations to signalling in breast cancer. Nature. PMID 27251275
- Mukohara T (2015) PI3K mutations in breast cancer: prognostic and therapeutic implications. Breast Cancer (Dove Med Press). PMID 26028978
- Huang KL et al. (2017) Proteogenomic integration reveals therapeutic targets in breast cancer xenografts. Nat Commun. PMID 28348404
- Stemke-Hale K et al. (2008) An integrative genomic and proteomic analysis of PIK3CA, PTEN, and AKT mutations in breast cancer. Cancer Res. PMID 18676830
- Slamon DJ et al. (1987) Human breast cancer: correlation of relapse and survival with amplification of the HER-2/neu oncogene. Science. PMID 3798106
- Elbauomy Elsheikh S et al. (2007) FGFR1 amplification in breast carcinomas: a chromogenic in situ hybridisation analysis. Breast Cancer Res. PMID 17397528
- Bose R et al. (2013) Activating HER2 mutations in HER2 gene amplification negative breast cancer. Cancer Discov. PMID 23220880